MapMan bin: Lipid metabolism > fatty acid biosynthesis > acetyl-CoA carboxylation
Species: Chlamydomonas reinhardtii
Database: MapMan bin assignment (PLAZA 5.0)
Identifier: 5.1.3
Parent bin: Lipid metabolism > fatty acid biosynthesis
Child terms with annotated genes: Lipid metabolism > fatty acid biosynthesis > acetyl-CoA carboxylation > monomeric acetyl-CoA carboxylase (1); Lipid metabolism > fatty acid biosynthesis > acetyl-CoA carboxylation > polymeric acetyl-CoA carboxylase complex (5)

Lipid metabolism > fatty acid biosynthesis > acetyl-CoA carboxylation > monomeric acetyl-CoA carboxylase (1):
- CHLRE_08g373050v5 (uncharacterized protein)

Lipid metabolism > fatty acid biosynthesis > acetyl-CoA carboxylation > polymeric acetyl-CoA carboxylase complex (5):
CHLRE_01g037850v5, CHLRE_08g359350v5, CHLRE_12g484000v5, CHLRE_12g519100v5, CHLRE_17g715250v5
